Arginine and proline metabolism in Pseudomonas benzenivorans DSM 8628
Subsystem of EMBL GEMs Pseudomonas benzenivorans DSM 8628, a genome-scale metabolic model of Pseudomonas benzenivorans DSM 8628. It holds 44 reactions and 51 genes.
The model file names no subsystems; reactions are grouped by the subsystem or pathway that their identifiers have in BiGG, VMH, KEGG or MetaCyc, so a group may be only a fragment of its pathway.

reaction | equation | compartment | EC | gene rule | PMID
Acetylornithine deacetylase | N2-Acetyl-L-ornithine + H2O -> Acetate + Ornithine | cytosol | 3.5.1.16 | WP_090442723.1 or WP_090443862.1 | -
Ornithine carbamoyltransferase | Carbamoyl phosphate + Ornithine <-> L-Citrulline + H+ + Phosphate | cytosol | 2.1.3.3 | WP_090443601.1 or WP_090448176.1 | -
Argininosuccinate synthase | L-Aspartate + ATP + L-Citrulline -> AMP + N(omega)-(L-Arginino)succinate + H+ + Diphosphate | cytosol | 6.3.4.5 | WP_090448166.1 | -
Argininosuccinate lyase | N(omega)-(L-Arginino)succinate <-> L-Arginine + Fumarate | cytosol | 4.3.2.1 | WP_090444031.1 | -
Arginine decarboxylase | L-Arginine + H+ -> Agmatine + CO2 | cytosol | 4.1.1.19 | WP_090440327.1 or WP_090444202.1 | -
Agmatinase | Agmatine + H2O -> Putrescine + Urea | cytosol | 3.5.3.11 | WP_090446422.1 or WP_090447970.1 | -
Putrescine Transaminase | 2-Oxoglutarate + Putrescine -> 4-Aminobutanal + L-Glutamate | cytosol | 2.6.1.82 | - | -
Aminobutyraldehyde dehydrogenase | 4-Aminobutanal + H2O + NAD+ -> 4-Aminobutanoate + 2 H+ + NADH | cytosol | 1.2.1.3 | WP_090443038.1 or WP_090447986.1 | -
4-aminobutyrate transaminase | 4-Aminobutanoate + 2-Oxoglutarate -> L-Glutamate + Succinic semialdehyde | cytosol | 2.6.1.19 | WP_090438593.1 or WP_090446269.1 or WP_090448727.1 | -
N-acetylglutamate synthase | Acetyl-CoA + L-Glutamate -> N-Acetyl-L-glutamate + CoA + H+ | cytosol | 2.3.1.1 | WP_090443859.1 or WP_090447626.1 | -
Acetylglutamate kinase | N-Acetyl-L-glutamate + ATP -> N-Acetyl-L-glutamyl 5-phosphate + ADP | cytosol | 2.7.2.8 | WP_090447349.1 | -
N-acetyl-g-glutamyl-phosphate reductase | N-Acetyl-L-glutamate 5-semialdehyde + NADP+ + Phosphate <-> N-Acetyl-L-glutamyl 5-phosphate + H+ + NADPH | cytosol | 1.2.1.38 | WP_090448663.1 | -
Acetylornithine transaminase | N2-Acetyl-L-ornithine + 2-Oxoglutarate <-> N-Acetyl-L-glutamate 5-semialdehyde + L-Glutamate | cytosol | 2.6.1.11 | WP_090447411.1 | -
N-acetylornithine deacetylase | N-Acetyl-L-glutamate 5-semialdehyde + H2O -> Acetate + L-Glutamate 5-semialdehyde | cytosol | - | WP_090442723.1 | -
L-glutamate 5-semialdehyde dehydratase (spontaneous) | L-Glutamate 5-semialdehyde -> 1-Pyrroline-5-carboxylate + H+ + H2O | cytosol | - | none (spontaneous) | -
1-pyrroline-5-carboxylate dehydrogenase | 1-Pyrroline-5-carboxylate + 2 H2O + NAD+ -> L-Glutamate + H+ + NADH | cytosol | 1.5.1.12 | WP_090447948.1 | -
Glutamate 5-kinase | ATP + L-Glutamate -> ADP + L-Glutamate 5-phosphate | cytosol | 2.7.2.11 | WP_090439933.1 | -
Glutamate-5-semialdehyde dehydrogenase | L-Glutamate 5-phosphate + H+ + NADPH -> L-Glutamate 5-semialdehyde + NADP+ + Phosphate | cytosol | 1.2.1.41 | WP_090445196.1 | -
2-keto-4-methylthiobutyrate transamination | L-Glutamate + 2-keto-4-methylthiobutyrate -> 2-Oxoglutarate + L-Methionine | cytosol | 2.6.1.5, 2.6.1.57 | WP_090448183.1 | -
Succinylornithine transaminase | 2-Oxoglutarate + N2-Succinyl-L-ornithine -> L-Glutamate + N2-Succinyl-L-glutamate 5-semialdehyde | cytosol | 2.6.1.81 | WP_090447411.1 | -
Succinylglutamic semialdehyde dehydrogenase | H2O + NAD+ + N2-Succinyl-L-glutamate 5-semialdehyde -> 2 H+ + NADH + N2-Succinyl-L-glutamate | cytosol | 1.2.1.71 | WP_090447414.1 | -
Succinylglutamate desuccinylase | H2O + N2-Succinyl-L-glutamate -> L-Glutamate + Succinate | cytosol | 3.5.1.96 | WP_090447417.1 | -
Pyrroline-5-carboxylate reductase | 1-Pyrroline-5-carboxylate + 2 H+ + NADPH -> NADP+ + L-Proline | cytosol | 1.5.1.2 | WP_090446537.1 | -
Proline dehydrogenase | FAD + L-Proline -> 1-Pyrroline-5-carboxylate + FADH2 + H+ | cytosol | 1.5.99.8 | WP_090447948.1 | -
Succinate-semialdehyde dehydrogenase (NAD) | H2O + NAD+ + Succinic semialdehyde -> 2 H+ + NADH + Succinate | cytosol | 1.2.1.24 | WP_090441648.1 or WP_090443380.1 or WP_090448302.1 or WP_090448725.1 | -
Succinate-semialdehyde dehydrogenase (NADP) | H2O + NADP+ + Succinic semialdehyde -> 2 H+ + NADPH + Succinate | cytosol | 1.2.1.79 | WP_090441648.1 or WP_090446352.1 or WP_090448302.1 or WP_090448725.1 | -
Spermidine synthase | S-Adenosylmethioninamine + Putrescine -> 5-Methylthioadenosine + H+ + Spermidine | cytosol | 2.5.1.16 | WP_090444133.1 | -
5  methylthioadenosine phosphorylase | 5-Methylthioadenosine + Phosphate -> Adenine + 5-Methylthio-5-deoxy-D-ribose 1-phosphate | cytosol | 2.4.2.28 | WP_090442292.1 | -
5-methylthioribose-1-phosphate isomerase | 5-Methylthio-5-deoxy-D-ribose 1-phosphate <-> 5-Methylthio-5-deoxy-D-ribulose 1-phosphate | cytosol | 5.3.1.23 | WP_090444718.1 | -
5-Methylthio-5-deoxy-D-ribulose 1-phosphate dehydratase | 5-Methylthio-5-deoxy-D-ribulose 1-phosphate -> H2O + 2,3-diketo-5-methylthio-1-phosphopentane | cytosol | 4.2.1.109 | WP_090444158.1 | -
2,3-diketo-5-methylthio-1-phosphopentane degradation reaction | 3 H2O + 2 NAD+ + 2,3-diketo-5-methylthio-1-phosphopentane -> Formate + 4 H+ + 2 NADH + Phosphate + 2-keto-4-methylthiobutyrate | cytosol | - | - | -
Glutathionylspermidine synthetase | ATP + Reduced glutathione + Spermidine -> ADP + Glutathionylspermidine + H+ + Phosphate | cytosol | 6.3.1.8, 6.3.1.9 | WP_090444091.1 | -
Glutathionylspermidine amidase | Glutathionylspermidine + H2O -> Reduced glutathione + Spermidine | cytosol | 3.5.1.-, 3.5.1.78 | WP_090444091.1 | -
L Arginine pyruvate transaminase | L-Arginine + Pyruvate <-> L-Alanine + 2-Oxoarginine | cytosol | 2.6.1.84 | WP_090439593.1 | -
Oxoarginine decarboxylase | H+ + 2-Oxoarginine -> CO2 + 4-Guanidinobutanal | cytosol | 4.1.1.75 | WP_090448242.1 | -
4 Guanidinobutanoate | H2O + NAD+ + 4-Guanidinobutanal -> 2 H+ + NADH + 4 Guanidinobutanoate | cytosol | 1.2.1.54 | WP_090447367.1 | -
4-Guanidinobutanoate amidinohydrolase | H2O + 4 Guanidinobutanoate -> 4-Aminobutanoate + Urea | cytosol | 3.5.3.7 | WP_090448247.1 | -
Arginine succinyltransferase | L-Arginine + Succinyl-CoA -> CoA + H+ + N2-Succinyl-L-arginine | cytosol | 2.3.1.109 | WP_090447412.1 and WP_090447413.1 | -
Succinylarginine dihydrolase | 2 H+ + 2 H2O + N2-Succinyl-L-arginine -> CO2 + 2 Ammonium + N2-Succinyl-L-ornithine | cytosol | 3.5.3.23 | WP_090447415.1 | -
Ornithine cyclodeaminase | Ornithine -> Ammonium + L-Proline | cytosol | 4.3.1.12 | WP_090442744.1 | -
Ornithine Decarboxylase | H+ + Ornithine -> CO2 + Putrescine | cytosol | 4.1.1.17 | WP_090448046.1 | -
Adenosylmethionine decarboxylase | S-Adenosyl-L-methionine + H+ -> S-Adenosylmethioninamine + CO2 | cytosol | 4.1.1.50 | WP_090448672.1 | -
Aminopeptidase (pro-gly) | H2O + L-Prolinylglycine -> Glycine + L-Proline | cytosol | - | WP_090442141.1 or WP_090442831.1 | -
Carbamoyl-phosphate synthase (glutamine-hydrolysing) | 2 ATP + L-Glutamine + H2O + Bicarbonate -> 2 ADP + Carbamoyl phosphate + L-Glutamate + 2 H+ + Phosphate | cytosol | 6.3.5.5 | WP_090445702.1 and WP_090445705.1 | -